AMP biosynthesis via de novo pathway in Aeromicrobium yanjiei

Class: Purine metabolism. Proteins placed by automatic annotation (unreviewed entries).

Sub-pathway: AMP from IMP
Step 1 of 2: adenylosuccinate synthase (EC 6.3.4.4). Genes: purA (GEV26_01885, A0A5Q2MEK3)
  IMP + L-aspartate + GTP = N(6)-(1,2-dicarboxyethyl)-AMP + GDP + phosphate + 2 H(+) [RHEA:15753]
Step 2 of 2: adenylosuccinate lyase (EC 4.3.2.2). Genes: GEV26_01895 (A0A5Q2MIT8)
  N(6)-(1,2-dicarboxyethyl)-AMP = fumarate + AMP [RHEA:16853]
  (2S)-2-[5-amino-1-(5-phospho-beta-D-ribosyl)imidazole-4-carboxamido]succinate = 5-amino-1-(5-phospho-beta-D-ribosyl)imidazole-4-carboxamide + fumarate [RHEA:23920]
